AMP biosynthesis via salvage pathway in Vibrio algicola

Class: Purine metabolism. Proteins placed by automatic annotation (unreviewed entries).

Sub-pathway: AMP from ADP
Step 1 of 1: adenylate kinase (EC 2.7.4.3). Genes: adk (GFB47_07765, A0A5Q0TDN1)
  AMP + ATP = 2 ADP [RHEA:12973]

Sub-pathway: AMP from adenine
Step 1 of 1: adenine phosphoribosyltransferase (EC 2.4.2.7). Genes: apt (GFB47_03745, A0A5Q0TCJ0)
  AMP + diphosphate = 5-phospho-alpha-D-ribose 1-diphosphate + adenine [RHEA:16609]
